Peptidoglycan recycling in Pseudoalteromonas translucida TAC125

Class: Cell wall biogenesis. Proteins placed by automatic annotation (unreviewed entries).

Member: UDP-N-acetylmuramate L-alanyl-gamma-D-glutamyl-meso-2,6-diaminoheptanedioate ligase (EC 6.3.2.45). Genes: mpl (PSHAa2299, Q3IHV2)
  UDP-N-acetyl-alpha-D-muramate + L-alanyl-gamma-D-glutamyl-meso-2,6-diaminopimelate + ATP = UDP-N-acetyl-alpha-D-muramoyl-L-alanyl-gamma-D-glutamyl-meso-2,6-diaminopimelate + ADP + phosphate + H(+) [RHEA:29563]
